# Pyrimidine metabolism - Streptomyces dangxiongensis
KEGG pathway sdd00240
Organism: Streptomyces dangxiongensis (Prokaryotes > Bacteria > Actinomycetota > Streptomyces)
Genes are placed on KEGG's reference pathway by orthology. The organism may not use every step.
Class: Metabolism > Nucleotide metabolism

Pyrimidine deoxyribonucleotide biosynthesis, UDP => dTTP (module M00938, complete in this genome)
1. UDP => dUDP. dUDP + Thioredoxin disulfide + H2O <=> Thioredoxin + UDP (R02018, EC 1.17.4.1). Catalysed by ribonucleoside-diphosphate reductase alpha chain: D9753_09035, D9753_11925; ribonucleoside-diphosphate reductase beta chain: D9753_11930.
2. dUDP <=> dUTP. ATP + dUDP <=> ADP + dUTP (R02331, EC 2.7.4.6). Catalysed by nucleoside-diphosphate kinase: D9753_15910, D9753_23645.
3. dUTP => dUMP. dUTP + H2O <=> dUMP + Diphosphate (R02100, EC 3.6.1.23). Catalysed by dUTP diphosphatase: D9753_08740.
4. dUMP => dTMP. 5,10-Methylenetetrahydrofolate + dUMP + NADPH + H+ <=> Tetrahydrofolate + dTMP + NADP+ (R06613, EC 2.1.1.148). Catalysed by thymidylate synthase (FAD): D9753_09420.
5. dTMP => dTDP. ATP + dTMP <=> ADP + dTDP (R02094, EC 2.7.4.9). Catalysed by dTMP kinase: D9753_07130, D9753_16005, D9753_30295.
6. dTDP <=> dTTP. ATP + dTDP <=> ADP + dTTP (R02093, EC 2.7.4.6). Catalysed by nucleoside-diphosphate kinase: D9753_15910, D9753_23645.

Pyrimidine ribonucleotide biosynthesis, UMP => UDP/UTP,CDP/CTP (module M00052, complete in this genome)
1. UMP <=> UDP. ATP + UMP <=> ADP + UDP (R00158, EC 2.7.4.22). Catalysed by uridylate kinase: D9753_09930.
2. UDP <=> UTP. ATP + UDP <=> ADP + UTP (R00156, EC 2.7.4.6). Catalysed by nucleoside-diphosphate kinase: D9753_15910, D9753_23645.
3. UTP => CTP. ATP + UTP + Ammonia <=> ADP + Orthophosphate + CTP (R00571, EC 6.3.4.2). Catalysed by CTP synthase: D9753_27905. Alternatively: ATP + UTP + L-Glutamine + H2O <=> ADP + Orthophosphate + CTP + L-Glutamate (R00573, EC 6.3.4.2). Catalysed by CTP synthase: D9753_27905.
4. CTP <=> CDP. ATP + CDP <=> ADP + CTP (R00570, EC 2.7.4.6). Catalysed by nucleoside-diphosphate kinase: D9753_15910, D9753_23645.

Deoxyribonucleotide biosynthesis, ADP/GDP/CDP/UDP => dATP/dGTP/dCTP/dUTP (module M00053, complete in this genome)
1. ADP => dADP. dADP + Thioredoxin disulfide + H2O <=> Thioredoxin + ADP (R02017, EC 1.17.4.1). Catalysed by ribonucleoside-diphosphate reductase alpha chain: D9753_09035, D9753_11925; ribonucleoside-diphosphate reductase beta chain: D9753_11930.
2. dADP => dATP. ATP + dADP <=> ADP + dATP (R01137, EC 2.7.4.6). Catalysed by nucleoside-diphosphate kinase: D9753_15910, D9753_23645.
3. New starting compound: GDP => dGDP. dGDP + Thioredoxin disulfide + H2O <=> GDP + Thioredoxin (R02019, EC 1.17.4.1). Catalysed by ribonucleoside-diphosphate reductase alpha chain: D9753_09035, D9753_11925; ribonucleoside-diphosphate reductase beta chain: D9753_11930.
4. dGDP => dGTP. ATP + dGDP <=> ADP + dGTP (R01857, EC 2.7.4.6). Catalysed by nucleoside-diphosphate kinase: D9753_15910, D9753_23645.
5. New starting compound: CDP => dCDP. dCDP + Thioredoxin disulfide + H2O <=> Thioredoxin + CDP (R02024, EC 1.17.4.1). Catalysed by ribonucleoside-diphosphate reductase alpha chain: D9753_09035, D9753_11925; ribonucleoside-diphosphate reductase beta chain: D9753_11930.
6. dCDP <=> dCTP. ATP + dCDP <=> ADP + dCTP (R02326, EC 2.7.4.6). Catalysed by nucleoside-diphosphate kinase: D9753_15910, D9753_23645.
7. New starting compound: UDP => dUDP. Reaction R02018 (D9753_09035, D9753_11925, D9753_11930), as in step 1 of module M00938.
8. dUDP <=> dUTP. Reaction R02331 (D9753_15910, D9753_23645), as in step 2 of module M00938.

De novo pyrimidine biosynthesis, glutamine (+ PRPP) => UMP (module M00051, partly present)
1. L-Glutamine => Carbamoyl phosphate. 2 ATP + L-Glutamine + HCO3- + H2O <=> 2 ADP + Orthophosphate + L-Glutamate + Carbamoyl phosphate (R00575, EC 6.3.5.5). Catalysed by carbamoyl-phosphate synthase large subunit: D9753_29515; carbamoyl-phosphate synthase small subunit: D9753_29510.
2. Carbamoyl phosphate => N-Carbamoyl-L-aspartate. Carbamoyl phosphate + L-Aspartate <=> Orthophosphate + N-Carbamoyl-L-aspartate (R01397, EC 2.1.3.2). Catalysed by aspartate carbamoyltransferase catalytic subunit: D9753_29495.
3. N-Carbamoyl-L-aspartate <=> (S)-Dihydroorotate. (S)-Dihydroorotate + H2O <=> N-Carbamoyl-L-aspartate (R01993, EC 3.5.2.3). Catalysed by dihydroorotase: D9753_29500.
4. (S)-Dihydroorotate <=> Orotate. (S)-Dihydroorotate + Quinone <=> Orotate + Hydroquinone (R01868, EC 1.3.5.2). Catalysed by dihydroorotate dehydrogenase: D9753_29520.
5. Orotate + 5-Phospho-alpha-D-ribose 1-diphosphate <=> Orotidine 5'-phosphate. Orotidine 5'-phosphate + Diphosphate <=> Orotate + 5-Phospho-alpha-D-ribose 1-diphosphate (R01870, EC 2.4.2.10). Catalysed by orotate phosphoribosyltransferase: D9753_16585.
6. Orotidine 5'-phosphate => UMP. Orotidine 5'-phosphate <=> UMP + CO2 (R00965, EC 4.1.1.23). Catalysed by orotidine-5'-phosphate decarboxylase: pyrF (D9753_29525).

Pyrimidine degradation, uracil => beta-alanine, thymine => 3-aminoisobutanoate (module M00046, partly present)
1. Uracil <=> 5,6-Dihydrouracil. Reaction R00978 or R00977. No gene is listed for this step.
2. 5,6-Dihydrouracil <=> 3-Ureidopropionate. 5,6-Dihydrouracil + H2O <=> 3-Ureidopropionate (R02269, EC 3.5.2.2). Catalysed by dihydropyrimidinase: hydA (D9753_06180).
3. 3-Ureidopropionate => beta-Alanine. 3-Ureidopropionate + H2O <=> beta-Alanine + CO2 + Ammonia (R00905, EC 3.5.1.6). Catalysed by beta-ureidopropionase: D9753_06190; beta-ureidopropionase / N-carbamoyl-L-amino-acid hydrolase: D9753_21150.
4. New starting compound: Thymine <=> (R)-5,6-Dihydrothymine. Reaction R01415 or R11026. No gene is listed for this step.
5. (R)-5,6-Dihydrothymine <=> (R)-3-Ureidoisobutyrate. (R)-5,6-Dihydrothymine + H2O <=> (R)-3-Ureidoisobutyrate (R03055, EC 3.5.2.2). Catalysed by dihydropyrimidinase: hydA.
6. (R)-3-Ureidoisobutyrate => (R)-3-Amino-2-methylpropanoate. (R)-3-Ureidoisobutyrate + H2O <=> (R)-3-Amino-2-methylpropanoate + CO2 + Ammonia (R04666, EC 3.5.1.6). Catalysed by beta-ureidopropionase: D9753_06190; beta-ureidopropionase / N-carbamoyl-L-amino-acid hydrolase: D9753_21150.

Further reactions
3-Oxopropanoate => 3-Hydroxypropanoate. 3-Hydroxypropanoate + NADP+ <=> 3-Oxopropanoate + NADPH + H+ (R09289, EC 1.1.1.-). Catalysed by 3-hydroxypropanoate dehydrogenase: D9753_12780; 3-hydroxy acid dehydrogenase / malonic semialdehyde reductase: D9753_01930.
Uracil => UMP. UMP + Diphosphate <=> Uracil + 5-Phospho-alpha-D-ribose 1-diphosphate (R00966, EC 2.4.2.9). Catalysed by uracil phosphoribosyltransferase: D9753_18370; pyrimidine operon attenuation protein / uracil phosphoribosyltransferase: pyrR (D9753_29490).
UMP => Uridine. UMP + H2O <=> Uridine + Orthophosphate (R00963, EC 3.1.3.5). Catalysed by 5'-nucleotidase: D9753_19005; 5'-nucleotidase: D9753_22200.
Uracil <=> Pseudouridine 5'-phosphate. Uracil + D-Ribose 5-phosphate <=> Pseudouridine 5'-phosphate + H2O (R01055, EC 4.2.1.70). Catalysed by pseudouridylate synthase: D9753_26820.
dUMP => dUDP. ATP + dUMP <=> ADP + dUDP (R02098, EC 2.7.4.9). Catalysed by dTMP kinase: D9753_07130, D9753_16005, D9753_30295.
dUMP => Deoxyuridine. dUMP + H2O <=> Deoxyuridine + Orthophosphate (R02102, EC 3.1.3.5). Catalysed by 5'-nucleotidase: D9753_19005; 5'-nucleotidase: D9753_22200.
Deoxyuridine => dUMP. ATP + Deoxyuridine <=> ADP + dUMP (R02099, EC 2.7.1.21). Catalysed by thymidine kinase: D9753_08820.
dTMP => Thymidine. dTMP + H2O <=> Thymidine + Orthophosphate (R01569, EC 3.1.3.5). Catalysed by 5'-nucleotidase: D9753_19005; 5'-nucleotidase: D9753_22200.
Thymidine => dTMP. ATP + Thymidine <=> ADP + dTMP (R01567, EC 2.7.1.21). Catalysed by thymidine kinase: D9753_08820.
dTTP => dTMP. dTTP + H2O <=> dTMP + Diphosphate (R11323, EC 3.6.1.-). Catalysed by nucleoside triphosphate pyrophosphatase: D9753_13255.
UTP => UMP. UTP + H2O <=> UMP + Diphosphate (R00662, EC 3.6.1.-). Catalysed by nucleoside triphosphate pyrophosphatase: D9753_13255.
CTP => CMP. CTP + H2O <=> CMP + Diphosphate (R00515, EC 3.6.1.-). Catalysed by nucleoside triphosphate pyrophosphatase: D9753_13255.
Cytosine => Uracil. Cytosine + H2O <=> Uracil + Ammonia (R00974, EC 3.5.4.1). Catalysed by cytosine/creatinine deaminase: D9753_14525.
CMP => Cytidine. CMP + H2O <=> Cytidine + Orthophosphate (R00511, EC 3.1.3.5). Catalysed by 5'-nucleotidase: D9753_19005; 5'-nucleotidase: D9753_22200.
CMP <=> CDP. ATP + CMP <=> ADP + CDP (R00512, EC 2.7.4.25). Catalysed by CMP/dCMP kinase: D9753_27975.
dCMP => Deoxycytidine. dCMP + H2O <=> Deoxycytidine + Orthophosphate (R01664, EC 3.1.3.5). Catalysed by 5'-nucleotidase: D9753_19005; 5'-nucleotidase: D9753_22200.
dCMP <=> dCDP. ATP + dCMP <=> ADP + dCDP (R01665, EC 2.7.4.25). Catalysed by CMP/dCMP kinase: D9753_27975.
2'-Deoxy-5-hydroxymethylcytidine-5'-diphosphate => 2'-Deoxy-5-hydroxymethylcytidine-5'-triphosphate. 2'-Deoxy-5-hydroxymethylcytidine-5'-diphosphate + ATP <=> 2'-Deoxy-5-hydroxymethylcytidine-5'-triphosphate + ADP (R00139, EC 2.7.4.6). Catalysed by nucleoside-diphosphate kinase: D9753_15910, D9753_23645.
Deoxycytidine => Deoxyuridine. Deoxycytidine + H2O <=> Deoxyuridine + Ammonia (R02485, EC 3.5.4.5). Catalysed by cytidine deaminase: D9753_13395.
dCTP => dUTP. dCTP + H2O <=> dUTP + Ammonia (R02325, EC 3.5.4.13). Catalysed by dCTP deaminase: D9753_16710.
Cytidine => Uridine. Cytidine + H2O <=> Uridine + Ammonia (R01878, EC 3.5.4.5). Catalysed by cytidine deaminase: D9753_13395.
5-Methylcytosine => Thymine. 5-Methylcytosine + H2O <=> Thymine + Ammonia (R01411, EC 3.5.4.1). Catalysed by cytosine/creatinine deaminase: D9753_14525.
2',3'-Cyclic UMP => 3'-UMP. 2',3'-Cyclic UMP + H2O <=> 3'-UMP (R03538, EC 3.1.4.16). Catalysed by 2',3'-cyclic-nucleotide 2'-phosphodiesterase / 3'-nucleotidase: D9753_26595.
3'-UMP => Uridine. 3'-UMP + H2O <=> Uridine + Orthophosphate (R01877, EC 3.1.3.6). Catalysed by 2',3'-cyclic-nucleotide 2'-phosphodiesterase / 3'-nucleotidase: D9753_26595.
2',3'-Cyclic CMP => 3'-CMP. 2',3'-Cyclic CMP + H2O <=> 3'-CMP (R03929, EC 3.1.4.16). Catalysed by 2',3'-cyclic-nucleotide 2'-phosphodiesterase / 3'-nucleotidase: D9753_26595.
3'-CMP => Cytidine. 3'-CMP + H2O <=> Cytidine + Orthophosphate (R02370, EC 3.1.3.6). Catalysed by 2',3'-cyclic-nucleotide 2'-phosphodiesterase / 3'-nucleotidase: D9753_26595.

Compounds on the reference map, across all species
UDP; DNA; RNA; CMP; CTP; L-Glutamine; UTP; Urea; beta-Alanine; UMP; Uracil; CDP; 5-Phospho-alpha-D-ribose 1-diphosphate; Carbamoyl phosphate; Thymine; Thymidine; 3-Oxopropanoate; dCMP; Orotate; Uridine; (S)-Dihydroorotate; dTDP; dTMP; dUMP; Cytosine; Malonate; 5,6-Dihydrouracil; N-Carbamoyl-L-aspartate; dCTP; dTTP; dUTP; Cytidine; Deoxyuridine; 2-Deoxy-D-ribose 1-phosphate; dCDP; Barbiturate; Deoxycytidine; 3',5'-Cyclic CMP; 3-Hydroxypropanoate; Orotidine 5'-phosphate; Pseudouridine 5'-phosphate; (R)-3-Amino-2-methylpropanoate; dUDP; 3'-UMP; Carbamate; Pseudouridine; Methylmalonate; 2',3'-Cyclic CMP; 2',3'-Cyclic UMP; 5-Methylcytosine; 3-Ureidopropionate; 5-Hydroxymethyldeoxycytidylate; 5-Methylbarbiturate; 3'-CMP; P1,P4-Bis(5'-uridyl) tetraphosphate; 2'-Deoxy-5-hydroxymethylcytidine-5'-diphosphate; 2'-Deoxy-5-hydroxymethylcytidine-5'-triphosphate; 3-Oxo-3-ureidopropanoate; (Z)-3-Ureidoacrylate peracid; (Z)-3-Peroxyaminoacrylate; Aminoacrylate; Ureidoacrylate; 3-Oxo-3-ureidoisobutyrate; (R)-5,6-Dihydrothymine; (R)-3-Ureidoisobutyrate; 3',5'-Cyclic UMP

Modules complete in this genome
Pyrimidine ribonucleotide biosynthesis, UMP => UDP/UTP,CDP/CTP (M00052)
Deoxyribonucleotide biosynthesis, ADP/GDP/CDP/UDP => dATP/dGTP/dCTP/dUTP (M00053)
Pyrimidine deoxyribonucleotide biosynthesis, UDP => dTTP (M00938)

Related pathways
Pentose phosphate pathway; Arginine biosynthesis; Alanine, aspartate and glutamate metabolism; Valine, leucine and isoleucine degradation; beta-Alanine metabolism
